A KEGG organism pathway
Organism: Tetraodon nigroviridis (spotted green pufferfish) (Eukaryotes > Animals > Fishes > other Teleostei)
The steps and any description are KEGG's general ones. This genome's genes are matched to them by orthology.
Only part of this genome's gene assignments is listed here.

[Reaction sequence 1 (genes listed for only part of it)]
1) 5-Phospho-alpha-D-ribose 1-diphosphate + L-Glutamine => 5-Phosphoribosylamine. 5-Phosphoribosylamine + Diphosphate + L-Glutamate <=> L-Glutamine + 5-Phospho-alpha-D-ribose 1-diphosphate + H2O (R01072, EC 2.4.2.14). Catalysed by amidophosphoribosyltransferase: GSTEN00032746G001.
2) 5-Phosphoribosylamine => 5'-Phosphoribosylglycinamide. ATP + 5-Phosphoribosylamine + Glycine <=> ADP + Orthophosphate + 5'-Phosphoribosylglycinamide (R04144, EC 6.3.4.13). Catalysed by phosphoribosylamine--glycine ligase / phosphoribosylglycinamide formyltransferase / phosphoribosylformylglycinamidine cyclo-ligase: GSTEN00015817G001.
3) 5'-Phosphoribosylglycinamide => 5'-Phosphoribosyl-N-formylglycinamide. 10-Formyltetrahydrofolate + 5'-Phosphoribosylglycinamide <=> Tetrahydrofolate + 5'-Phosphoribosyl-N-formylglycinamide (R04325, EC 2.1.2.2). Catalysed by phosphoribosylamine--glycine ligase / phosphoribosylglycinamide formyltransferase / phosphoribosylformylglycinamidine cyclo-ligase: GSTEN00015817G001.
4) 5'-Phosphoribosyl-N-formylglycinamide => 2-(Formamido)-N1-(5'-phosphoribosyl)acetamidine. ATP + 5'-Phosphoribosyl-N-formylglycinamide + L-Glutamine + H2O <=> ADP + Orthophosphate + 2-(Formamido)-N1-(5'-phosphoribosyl)acetamidine + L-Glutamate (R04463, EC 6.3.5.3). Catalysed by phosphoribosylformylglycinamidine synthase: GSTEN00020530G001.
5) 2-(Formamido)-N1-(5'-phosphoribosyl)acetamidine => Aminoimidazole ribotide. ATP + 2-(Formamido)-N1-(5'-phosphoribosyl)acetamidine <=> ADP + Orthophosphate + Aminoimidazole ribotide (R04208, EC 6.3.3.1). Catalysed by phosphoribosylamine--glycine ligase / phosphoribosylglycinamide formyltransferase / phosphoribosylformylglycinamidine cyclo-ligase: GSTEN00015817G001.
6) Aminoimidazole ribotide => 5-Carboxyamino-1-(5-phospho-D-ribosyl)imidazole. Reaction R07404.
7) 5-Carboxyamino-1-(5-phospho-D-ribosyl)imidazole <=> 1-(5-Phospho-D-ribosyl)-5-amino-4-imidazolecarboxylate. Reaction R07405.
  Alternative to steps 6-7: Aminoimidazole ribotide <=> 1-(5-Phospho-D-ribosyl)-5-amino-4-imidazolecarboxylate. 1-(5-Phospho-D-ribosyl)-5-amino-4-imidazolecarboxylate <=> Aminoimidazole ribotide + CO2 (R04209, EC 4.1.1.21). Catalysed by phosphoribosylaminoimidazole carboxylase / phosphoribosylaminoimidazole-succinocarboxamide synthase: GSTEN00032745G001.
8) 1-(5-Phospho-D-ribosyl)-5-amino-4-imidazolecarboxylate <=> 1-(5'-Phosphoribosyl)-5-amino-4-(N-succinocarboxamide)-imidazole. ATP + 1-(5-Phospho-D-ribosyl)-5-amino-4-imidazolecarboxylate + L-Aspartate <=> ADP + Orthophosphate + 1-(5'-Phosphoribosyl)-5-amino-4-(N-succinocarboxamide)-imidazole (R04591, EC 6.3.2.6). Catalysed by phosphoribosylaminoimidazole carboxylase / phosphoribosylaminoimidazole-succinocarboxamide synthase: GSTEN00032745G001.
9) 1-(5'-Phosphoribosyl)-5-amino-4-(N-succinocarboxamide)-imidazole <=> 1-(5'-Phosphoribosyl)-5-amino-4-imidazolecarboxamide. 1-(5'-Phosphoribosyl)-5-amino-4-(N-succinocarboxamide)-imidazole <=> Fumarate + 1-(5'-Phosphoribosyl)-5-amino-4-imidazolecarboxamide (R04559, EC 4.3.2.2). Catalysed by adenylosuccinate lyase: GSTEN00021678G001.
10) 1-(5'-Phosphoribosyl)-5-amino-4-imidazolecarboxamide => 1-(5'-Phosphoribosyl)-5-formamido-4-imidazolecarboxamide. 10-Formyltetrahydrofolate + 1-(5'-Phosphoribosyl)-5-amino-4-imidazolecarboxamide <=> Tetrahydrofolate + 1-(5'-Phosphoribosyl)-5-formamido-4-imidazolecarboxamide (R04560, EC 2.1.2.3). Catalysed by phosphoribosylaminoimidazolecarboxamide formyltransferase / IMP cyclohydrolase: GSTEN00018005G001.
11) 1-(5'-Phosphoribosyl)-5-formamido-4-imidazolecarboxamide <=> IMP. IMP + H2O <=> 1-(5'-Phosphoribosyl)-5-formamido-4-imidazolecarboxamide (R01127, EC 3.5.4.10). Catalysed by phosphoribosylaminoimidazolecarboxamide formyltransferase / IMP cyclohydrolase: GSTEN00018005G001.

[Reaction sequence 2]
1) AMP => IMP. AMP + H2O <=> IMP + Ammonia (R00181, EC 3.5.4.6). Catalysed by AMP deaminase: GSTEN00017785G001, GSTEN00020565G001, GSTEN00025679G001, GSTEN00027322G001, GSTEN00028195G001.
2) IMP => Inosine. IMP + H2O <=> Inosine + Orthophosphate (R01126, EC 3.1.3.5). Catalysed by 5'-nucleotidase: GSTEN00003310G001, GSTEN00014222G001, GSTEN00016053G001, GSTEN00017338G001, GSTEN00022699G001, GSTEN00023022G001, GSTEN00026217G001, GSTEN00032443G001; 5'-nucleotidase: GSTEN00003971G001.
3) From the substrate of step 1: AMP => Adenosine. AMP + H2O <=> Adenosine + Orthophosphate (R00183, EC 3.1.3.5). Catalysed by 5'-nucleotidase: GSTEN00003310G001, GSTEN00014222G001, GSTEN00016053G001, GSTEN00017338G001, GSTEN00022699G001, GSTEN00023022G001, GSTEN00026217G001, GSTEN00032443G001; 5'-nucleotidase: GSTEN00003971G001.
4) Adenosine => Inosine. Adenosine + H2O <=> Inosine + Ammonia (R01560, EC 3.5.4.4). Catalysed by adenosine deaminase: GSTEN00023391G001; purine-nucleoside/S-methyl-5'-thioadenosine phosphorylase / adenosine deaminase: GSTEN00035876G001; adenosine deaminase CECR1: GSTEN00016743G001, GSTEN00021546G001.
5) Inosine <=> Hypoxanthine. Inosine + Orthophosphate <=> Hypoxanthine + alpha-D-Ribose 1-phosphate (R01863, EC 2.4.2.1). Catalysed by purine-nucleoside phosphorylase: GSTEN00011807G001, GSTEN00014282G001, GSTEN00038767G001; purine-nucleoside/S-methyl-5'-thioadenosine phosphorylase / adenosine deaminase: GSTEN00035876G001.
6) Hypoxanthine => Xanthine. Hypoxanthine + NAD+ + H2O <=> Xanthine + NADH + H+ (R01768, EC 1.17.1.4). Catalysed by xanthine dehydrogenase/oxidase: GSTEN00012569G001. Alternatively: Hypoxanthine + Oxygen + H2O <=> Xanthine + Hydrogen peroxide (R01769, EC 1.17.3.2). Catalysed by xanthine dehydrogenase/oxidase: GSTEN00012569G001.
7) Xanthine => Urate. Xanthine + NAD+ + H2O <=> Urate + NADH + H+ (R02103, EC 1.17.1.4). Catalysed by xanthine dehydrogenase/oxidase: GSTEN00012569G001. Alternatively: Xanthine + H2O + Oxygen <=> Urate + Hydrogen peroxide (R02107, EC 1.17.3.2). Catalysed by xanthine dehydrogenase/oxidase: GSTEN00012569G001.

[Reaction sequence 3]
1) IMP => N6-(1,2-Dicarboxyethyl)-AMP. GTP + IMP + L-Aspartate <=> GDP + Orthophosphate + N6-(1,2-Dicarboxyethyl)-AMP (R01135, EC 6.3.4.4). Catalysed by adenylosuccinate synthase: GSTEN00020387G001, GSTEN00031532G001, GSTEN00032403G001.
2) N6-(1,2-Dicarboxyethyl)-AMP => AMP. N6-(1,2-Dicarboxyethyl)-AMP <=> Fumarate + AMP (R01083, EC 4.3.2.2). Catalysed by adenylosuccinate lyase: GSTEN00021678G001.
3) AMP <=> ADP. ATP + AMP <=> 2 ADP (R00127, EC 2.7.4.3). Catalysed by adenylate kinase: GSTEN00011740G001, GSTEN00021375G001, GSTEN00022995G001, GSTEN00033599G001, GSTEN00034675G001; adenylate kinase: GSTEN00020059G001. Alternatively: Nucleoside triphosphate + AMP <=> NDP + ADP (R00333, EC 2.7.4.10). Catalysed by nucleoside-triphosphate--adenylate kinase: GSTEN00024740G001.
4) ADP <=> ATP. ATP + NDP <=> ADP + Nucleoside triphosphate (R00331, EC 2.7.4.6). Catalysed by nucleoside-diphosphate kinase: GSTEN00002334G001, GSTEN00004660G001, GSTEN00021805G001, GSTEN00025766G001, GSTEN00025768G001, GSTEN00030305G001, GSTEN00035067G001.

[Reaction sequence 4]
1) IMP => Xanthosine 5'-phosphate. IMP + NAD+ + H2O <=> Xanthosine 5'-phosphate + NADH + H+ (R01130, EC 1.1.1.205). Catalysed by IMP dehydrogenase: GSTEN00020813G001, GSTEN00022603G001, GSTEN00033338G001.
2) Xanthosine 5'-phosphate => GMP. ATP + Xanthosine 5'-phosphate + Ammonia <=> AMP + Diphosphate + GMP (R01230, EC 6.3.5.2). Catalysed by GMP synthase (glutamine-hydrolysing): GSTEN00005031G001. Alternatively: ATP + Xanthosine 5'-phosphate + L-Glutamine + H2O <=> AMP + Diphosphate + GMP + L-Glutamate (R01231, EC 6.3.5.2). Catalysed by GMP synthase (glutamine-hydrolysing): GSTEN00005031G001.
3) GMP <=> GDP. ATP + GMP <=> ADP + GDP (R00332, EC 2.7.4.8). Catalysed by guanylate kinase: GSTEN00016152G001, GSTEN00028903G001.
4) GDP <=> GTP. ATP + GDP <=> ADP + GTP (R00330, EC 2.7.4.6). Catalysed by nucleoside-diphosphate kinase: GSTEN00002334G001, GSTEN00004660G001, GSTEN00021805G001, GSTEN00025766G001, GSTEN00025768G001, GSTEN00030305G001, GSTEN00035067G001.

[Reaction sequence 5]
1) GMP => Guanosine. GMP + H2O <=> Guanosine + Orthophosphate (R01227, EC 3.1.3.5). Catalysed by 5'-nucleotidase: GSTEN00003310G001, GSTEN00014222G001, GSTEN00016053G001, GSTEN00017338G001, GSTEN00022699G001, GSTEN00023022G001, GSTEN00026217G001, GSTEN00032443G001; 5'-nucleotidase: GSTEN00003971G001.
2) Guanosine <=> Guanine. Guanosine + Orthophosphate <=> Guanine + alpha-D-Ribose 1-phosphate (R02147, EC 2.4.2.1). Catalysed by purine-nucleoside phosphorylase: GSTEN00011807G001, GSTEN00014282G001, GSTEN00038767G001; purine-nucleoside/S-methyl-5'-thioadenosine phosphorylase / adenosine deaminase: GSTEN00035876G001.
3) Guanine => Xanthine. Guanine + H2O <=> Xanthine + Ammonia (R01676, EC 3.5.4.3). Catalysed by guanine deaminase: GSTEN00020434G001.
4) Xanthine => Urate. Reaction R02103 (GSTEN00012569G001), as in step 7 of reaction sequence 2. Alternatively: Reaction R02107 (GSTEN00012569G001), as in step 7 of reaction sequence 2.

[Reaction sequence 6]
1) ADP => dADP. dADP + Thioredoxin disulfide + H2O <=> Thioredoxin + ADP (R02017, EC 1.17.4.1). Catalysed by ribonucleoside-diphosphate reductase subunit M1: GSTEN00014797G001, GSTEN00022159G001; ribonucleoside-diphosphate reductase subunit M2: GSTEN00000721G001, GSTEN00003453G001, GSTEN00003455G001, GSTEN00003458G001, GSTEN00012923G001.
2) dADP <=> dATP. ATP + dADP <=> ADP + dATP (R01137, EC 2.7.4.6). Catalysed by nucleoside-diphosphate kinase: GSTEN00002334G001, GSTEN00004660G001, GSTEN00021805G001, GSTEN00025766G001, GSTEN00025768G001, GSTEN00030305G001, GSTEN00035067G001.
3) New starting compound: GDP => dGDP. dGDP + Thioredoxin disulfide + H2O <=> GDP + Thioredoxin (R02019, EC 1.17.4.1). Catalysed by ribonucleoside-diphosphate reductase subunit M1: GSTEN00014797G001, GSTEN00022159G001; ribonucleoside-diphosphate reductase subunit M2: GSTEN00000721G001, GSTEN00003453G001, GSTEN00003455G001, GSTEN00003458G001, GSTEN00012923G001.
4) dGDP <=> dGTP. ATP + dGDP <=> ADP + dGTP (R01857, EC 2.7.4.6). Catalysed by nucleoside-diphosphate kinase: GSTEN00002334G001, GSTEN00004660G001, GSTEN00021805G001, GSTEN00025766G001, GSTEN00025768G001, GSTEN00030305G001, GSTEN00035067G001.
5) New starting compound: CDP => dCDP. dCDP + Thioredoxin disulfide + H2O <=> Thioredoxin + CDP (R02024, EC 1.17.4.1). Catalysed by ribonucleoside-diphosphate reductase subunit M1: GSTEN00014797G001, GSTEN00022159G001; ribonucleoside-diphosphate reductase subunit M2: GSTEN00000721G001, GSTEN00003453G001, GSTEN00003455G001, GSTEN00003458G001, GSTEN00012923G001.
6) dCDP => dCTP. ATP + dCDP <=> ADP + dCTP (R02326, EC 2.7.4.6). Catalysed by nucleoside-diphosphate kinase: GSTEN00002334G001, GSTEN00004660G001, GSTEN00021805G001, GSTEN00025766G001, GSTEN00025768G001, GSTEN00030305G001, GSTEN00035067G001.
7) New starting compound: UDP => dUDP. dUDP + Thioredoxin disulfide + H2O <=> Thioredoxin + UDP (R02018, EC 1.17.4.1). Catalysed by ribonucleoside-diphosphate reductase subunit M1: GSTEN00014797G001, GSTEN00022159G001; ribonucleoside-diphosphate reductase subunit M2: GSTEN00000721G001, GSTEN00003453G001, GSTEN00003455G001, GSTEN00003458G001, GSTEN00012923G001.
8) dUDP => dUTP. ATP + dUDP <=> ADP + dUTP (R02331, EC 2.7.4.6). Catalysed by nucleoside-diphosphate kinase: GSTEN00002334G001, GSTEN00004660G001, GSTEN00021805G001, GSTEN00025766G001, GSTEN00025768G001, GSTEN00030305G001, GSTEN00035067G001.

[Reaction sequence 7 (genes listed for only part of it)]
1) Xanthine => Urate. Reaction R02103 (GSTEN00012569G001), as in step 7 of reaction sequence 2. Alternatively: Reaction R02107 (GSTEN00012569G001), as in step 7 of reaction sequence 2.
2) Urate => 5-Hydroxyisourate. Urate + Oxygen + H2O <=> 5-Hydroxyisourate + Hydrogen peroxide (R02106, EC 1.7.3.3). Catalysed by urate oxidase: GSTEN00022862G001.
3) 5-Hydroxyisourate => 5-Hydroxy-2-oxo-4-ureido-2,5-dihydro-1H-imidazole-5-carboxylate. Reaction R06601.
4) 5-Hydroxy-2-oxo-4-ureido-2,5-dihydro-1H-imidazole-5-carboxylate => (S)-Allantoin. 5-Hydroxy-2-oxo-4-ureido-2,5-dihydro-1H-imidazole-5-carboxylate <=> (S)-Allantoin + CO2 (R06604, EC 4.1.1.97). Catalysed by 2-oxo-4-hydroxy-4-carboxy-5-ureidoimidazoline decarboxylase: GSTEN00023869G001.
5) (S)-Allantoin <=> Allantoate. (S)-Allantoin + H2O <=> Allantoate (R02425, EC 3.5.2.5). Catalysed by allantoinase: GSTEN00004884G001.
6) Allantoate <=> Urea. Allantoate + H2O <=> (S)-Ureidoglycolate + Urea (R02422, EC 3.5.3.4). Catalysed by allantoicase: GSTEN00003447G001.

[Further reactions]
  D-Ribose 5-phosphate => 5-Phospho-alpha-D-ribose 1-diphosphate. ATP + D-Ribose 5-phosphate <=> AMP + 5-Phospho-alpha-D-ribose 1-diphosphate (R01049, EC 2.7.6.1). Catalysed by ribose-phosphate pyrophosphokinase: GSTEN00015834G001.
  1-(5'-Phosphoribosyl)-5-amino-4-imidazolecarboxamide <=> 5-Amino-4-imidazolecarboxyamide. 1-(5'-Phosphoribosyl)-5-amino-4-imidazolecarboxamide + Diphosphate <=> 5-Amino-4-imidazolecarboxyamide + 5-Phospho-alpha-D-ribose 1-diphosphate (R04378, EC 2.4.2.7). Catalysed by adenine phosphoribosyltransferase: GSTEN00006376G001.
  Hypoxanthine => IMP. IMP + Diphosphate <=> Hypoxanthine + 5-Phospho-alpha-D-ribose 1-diphosphate (R01132, EC 2.4.2.8). Catalysed by hypoxanthine phosphoribosyltransferase: GSTEN00010877G001, GSTEN00012473G001, GSTEN00022748G001, GSTEN00025492G001.
  Adenine <=> Deoxyadenosine. Deoxyadenosine + Orthophosphate <=> Adenine + 2-Deoxy-D-ribose 1-phosphate (R02557, EC 2.4.2.1). Catalysed by purine-nucleoside phosphorylase: GSTEN00011807G001, GSTEN00014282G001, GSTEN00038767G001.
  Deoxyadenosine => dAMP. ATP + Deoxyadenosine <=> ADP + dAMP (R02089, EC 2.7.1.76). Catalysed by deoxycitidine/deoxyadenosine/deoxyguanosine kinase: GSTEN00014362G001, GSTEN00014659G001.
  dAMP <=> dADP. ATP + dAMP <=> ADP + dADP (R01547, EC 2.7.4.3). Catalysed by adenylate kinase: GSTEN00011740G001, GSTEN00021375G001, GSTEN00022995G001, GSTEN00033599G001, GSTEN00034675G001; adenylate kinase: GSTEN00020059G001.
  dAMP <=> Deoxyadenosine. dAMP + H2O <=> Deoxyadenosine + Orthophosphate (R02088, EC 3.1.3.5, 3.1.3.89). Catalysed by 5'-nucleotidase: GSTEN00003310G001, GSTEN00014222G001, GSTEN00016053G001, GSTEN00017338G001, GSTEN00022699G001, GSTEN00023022G001, GSTEN00026217G001, GSTEN00032443G001; 5'-deoxynucleotidase: GSTEN00020672G001; 5'-nucleotidase: GSTEN00003971G001.
  Deoxyadenosine => Deoxyinosine. Deoxyadenosine + H2O <=> Deoxyinosine + Ammonia (R02556, EC 3.5.4.4). Catalysed by adenosine deaminase: GSTEN00023391G001; adenosine deaminase CECR1: GSTEN00016743G001, GSTEN00021546G001.
  Deoxyinosine <=> Hypoxanthine. Deoxyinosine + Orthophosphate <=> Hypoxanthine + 2-Deoxy-D-ribose 1-phosphate (R02748, EC 2.4.2.1). Catalysed by purine-nucleoside phosphorylase: GSTEN00011807G001, GSTEN00014282G001, GSTEN00038767G001.
  Adenine => 8-Hydroxyadenine. Adenine + NAD+ + H2O <=> 8-Hydroxyadenine + NADH + H+ (R12987, EC 1.17.1.4). Catalysed by xanthine dehydrogenase/oxidase: GSTEN00012569G001.
  8-Hydroxyadenine => 2,8-Dihydroxyadenine. 8-Hydroxyadenine + NAD+ + H2O <=> 2,8-Dihydroxyadenine + NADH + H+ (R12988, EC 1.17.1.4). Catalysed by xanthine dehydrogenase/oxidase: GSTEN00012569G001.
  8-Hydroxyadenine => 2,8-Dihydroxyadenine. 8-Hydroxyadenine + H2O + Oxygen <=> 2,8-Dihydroxyadenine + Hydrogen peroxide (R12990, EC 1.17.3.2). Catalysed by xanthine dehydrogenase/oxidase: GSTEN00012569G001.
  Adenine => 8-Hydroxyadenine. Adenine + H2O + Oxygen <=> 8-Hydroxyadenine + Hydrogen peroxide (R12989, EC 1.17.3.2). Catalysed by xanthine dehydrogenase/oxidase: GSTEN00012569G001.
  AMP <=> Adenine. AMP + Diphosphate <=> Adenine + 5-Phospho-alpha-D-ribose 1-diphosphate (R00190, EC 2.4.2.7). Catalysed by adenine phosphoribosyltransferase: GSTEN00006376G001.
  Adenosine <=> AMP. ATP + Adenosine <=> ADP + AMP (R00185, EC 2.7.1.20). Catalysed by adenosine kinase: GSTEN00030657G001.
  Adenosine <=> Adenine. Adenosine + Orthophosphate <=> Adenine + alpha-D-Ribose 1-phosphate (R01561, EC 2.4.2.1). Catalysed by purine-nucleoside phosphorylase: GSTEN00011807G001, GSTEN00014282G001, GSTEN00038767G001; purine-nucleoside/S-methyl-5'-thioadenosine phosphorylase / adenosine deaminase: GSTEN00035876G001.
  Xanthine => Xanthosine 5'-phosphate. Xanthosine 5'-phosphate + Diphosphate <=> Xanthine + 5-Phospho-alpha-D-ribose 1-diphosphate (R02142, EC 2.4.2.8). Catalysed by hypoxanthine phosphoribosyltransferase: GSTEN00010877G001, GSTEN00012473G001, GSTEN00022748G001, GSTEN00025492G001.
  Xanthosine 5'-phosphate => Xanthosine. Xanthosine 5'-phosphate + H2O <=> Xanthosine + Orthophosphate (R02719, EC 3.1.3.5). Catalysed by 5'-nucleotidase: GSTEN00003310G001, GSTEN00014222G001, GSTEN00016053G001, GSTEN00017338G001, GSTEN00022699G001, GSTEN00023022G001, GSTEN00026217G001, GSTEN00032443G001; 5'-nucleotidase: GSTEN00003971G001.
  Xanthosine <=> Xanthine. Xanthosine + Orthophosphate <=> Xanthine + alpha-D-Ribose 1-phosphate (R02297, EC 2.4.2.1). Catalysed by purine-nucleoside phosphorylase: GSTEN00011807G001, GSTEN00014282G001, GSTEN00038767G001.
  ADP => AMP. ADP + H2O <=> AMP + Orthophosphate (R00122, EC 3.6.1.5). Catalysed by apyrase: GSTEN00004166G001, GSTEN00035403G001.
  P1,P4-Bis(5'-adenosyl)tetraphosphate => ATP. P1,P4-Bis(5'-adenosyl)tetraphosphate + H2O <=> ATP + AMP (R00184, EC 3.6.1.17). Catalysed by bis(5'-nucleosidyl)-tetraphosphatase: GSTEN00020159G001.
  ATP => ADP. ATP + H2O <=> ADP + Orthophosphate (R00086, EC 3.6.1.15, 3.6.1.5). Catalysed by apyrase: GSTEN00004166G001, GSTEN00035403G001; nucleoside-triphosphatase: GSTEN00025127G001.
  ATP => AMP. ATP + H2O <=> AMP + Diphosphate (R00087, EC 3.6.1.9). Catalysed by ectonucleotide pyrophosphatase/phosphodiesterase family member 1/3: GSTEN00009672G001, GSTEN00030408G001.
  ATP => 3',5'-Cyclic AMP. ATP <=> 3',5'-Cyclic AMP + Diphosphate (R00089, EC 4.6.1.1). Catalysed by adenylate cyclase 1: GSTEN00004784G001, GSTEN00012275G001; adenylate cyclase 2: GSTEN00007551G001, GSTEN00017582G001; adenylate cyclase 3: GSTEN00012928G001, GSTEN00021989G001; adenylate cyclase 5: GSTEN00029196G001; adenylate cyclase 6: GSTEN00028124G001; adenylate cyclase 8: GSTEN00012568G001, GSTEN00015280G001, GSTEN00030377G001; adenylate cyclase 9: GSTEN00026314G001, GSTEN00026315G001.
  3',5'-Cyclic AMP => AMP. 3',5'-Cyclic AMP + H2O <=> AMP (R00191, EC 3.1.4.17, 3.1.4.53). Catalysed by cAMP-specific phosphodiesterase 4: GSTEN00015019G001, GSTEN00015705G001, GSTEN00019314G001, GSTEN00020919G001, GSTEN00032645G001, GSTEN00033611G001, GSTEN00034391G001; cGMP-inhibited 3',5'-cyclic phosphodiesterase B: GSTEN00017807G001; dual 3',5'-cyclic-AMP and -GMP phosphodiesterase 11: GSTEN00031470G001, GSTEN00034112G001; calcium/calmodulin-dependent 3',5'-cyclic nucleotide phosphodiesterase: GSTEN00009446G001, GSTEN00027618G001, GSTEN00034501G001; high affinity cAMP-specific 3',5'-cyclic phosphodiesterase 7: GSTEN00030267G001; high affinity cAMP-specific and IBMX-insensitive 3',5'-cyclic phosphodiesterase 8: GSTEN00018019G001, GSTEN00025228G001; cAMP and cAMP-inhibited cGMP 3',5'-cyclic phosphodiesterase 10: GSTEN00030776G001; cGMP-inhibited 3',5'-cyclic phosphodiesterase A: GSTEN00012092G001, GSTEN00029768G001.
  GMP => IMP. IMP + Ammonia + NADP+ <=> GMP + NADPH + H+ (R01134, EC 1.7.1.7). Catalysed by GMP reductase: GSTEN00001185G001, GSTEN00008985G001, GSTEN00025886G001, GSTEN00025894G001.
  Guanine => GMP. GMP + Diphosphate <=> Guanine + 5-Phospho-alpha-D-ribose 1-diphosphate (R01229, EC 2.4.2.8). Catalysed by hypoxanthine phosphoribosyltransferase: GSTEN00010877G001, GSTEN00012473G001, GSTEN00022748G001, GSTEN00025492G001.
  GDP => GMP. GDP + H2O <=> GMP + Orthophosphate (R00328, EC 3.6.1.5, 3.6.1.6). Catalysed by apyrase: GSTEN00004166G001, GSTEN00035403G001; ectonucleoside triphosphate diphosphohydrolase 5/6: GSTEN00020303G001, GSTEN00025012G001, GSTEN00032296G001; soluble calcium-activated nucleotidase 1: GSTEN00018574G001, GSTEN00026236G001; ectonucleoside triphosphate diphosphohydrolase 4: GSTEN00020435G001.
  dGTP => dGMP. dGTP + H2O <=> dGMP + Diphosphate (R01855, EC 3.6.1.-). Catalysed by XTP/dITP diphosphohydrolase: GSTEN00003704G001.
  dGMP <=> Deoxyguanosine. dGMP + H2O <=> Deoxyguanosine + Orthophosphate (R01968, EC 3.1.3.5, 3.1.3.89). Catalysed by 5'-nucleotidase: GSTEN00003310G001, GSTEN00014222G001, GSTEN00016053G001, GSTEN00017338G001, GSTEN00022699G001, GSTEN00023022G001, GSTEN00026217G001, GSTEN00032443G001; 5'-deoxynucleotidase: GSTEN00020672G001; 5'-nucleotidase: GSTEN00003971G001.
  Deoxyguanosine <=> dGMP. ATP + Deoxyguanosine <=> ADP + dGMP (R01967, EC 2.7.1.113). Catalysed by deoxycitidine/deoxyadenosine/deoxyguanosine kinase: GSTEN00014362G001, GSTEN00014659G001; deoxyguanosine kinase: GSTEN00029469G001.
  dGMP <=> dGDP. ATP + dGMP <=> ADP + dGDP (R02090, EC 2.7.4.8). Catalysed by guanylate kinase: GSTEN00016152G001, GSTEN00028903G001.
  N6-Succino-2-amino-2'-deoxyadenylate => dZMP. N6-Succino-2-amino-2'-deoxyadenylate <=> dZMP + Fumarate (R12851, EC 4.3.2.2). Catalysed by adenylosuccinate lyase: GSTEN00021678G001.
  dZMP => dZDP. dZMP + ATP <=> dZDP + ADP (R12852, EC 2.7.4.8). Catalysed by guanylate kinase: GSTEN00016152G001, GSTEN00028903G001.
  dZDP => dZTP. dZDP + ATP <=> dZTP + ADP (R12853, EC 2.7.4.6). Catalysed by nucleoside-diphosphate kinase: GSTEN00002334G001, GSTEN00004660G001, GSTEN00021805G001, GSTEN00025766G001, GSTEN00025768G001, GSTEN00030305G001, GSTEN00035067G001.
  Deoxyguanosine <=> Guanine. Deoxyguanosine + Orthophosphate <=> Guanine + 2-Deoxy-D-ribose 1-phosphate (R01969, EC 2.4.2.1). Catalysed by purine-nucleoside phosphorylase: GSTEN00011807G001, GSTEN00014282G001, GSTEN00038767G001.
  GTP => GDP. GTP + H2O <=> GDP + Orthophosphate (R00335, EC 3.6.1.5). Catalysed by apyrase: GSTEN00004166G001, GSTEN00035403G001.
  GTP => GMP. GTP + H2O <=> GMP + Diphosphate (R00426, EC 3.6.1.9). Catalysed by ectonucleotide pyrophosphatase/phosphodiesterase family member 1/3: GSTEN00009672G001, GSTEN00030408G001.
  Guanosine 3'-diphosphate 5'-triphosphate <=> Guanosine 3',5'-bis(diphosphate). Guanosine 3'-diphosphate 5'-triphosphate + H2O <=> Guanosine 3',5'-bis(diphosphate) + Orthophosphate (R03409, EC 3.6.1.11). Catalysed by exopolyphosphatase: GSTEN00000525G001, GSTEN00004171G001.
  Guanosine 3',5'-bis(diphosphate) <=> GDP. Guanosine 3',5'-bis(diphosphate) + H2O <=> GDP + Diphosphate (R00336, EC 3.1.7.2). Catalysed by guanosine-3',5'-bis(diphosphate) 3'-pyrophosphohydrolase: GSTEN00034759G001.
  GTP => 3',5'-Cyclic GMP. GTP <=> 3',5'-Cyclic GMP + Diphosphate (R00434, EC 4.6.1.1, 4.6.1.2). Catalysed by guanylate cyclase, other: GSTEN00011672G001; adenylate cyclase 1: GSTEN00004784G001, GSTEN00012275G001; adenylate cyclase 2: GSTEN00007551G001, GSTEN00017582G001; adenylate cyclase 3: GSTEN00012928G001, GSTEN00021989G001; adenylate cyclase 5: GSTEN00029196G001; adenylate cyclase 6: GSTEN00028124G001; adenylate cyclase 8: GSTEN00012568G001, GSTEN00015280G001, GSTEN00030377G001; adenylate cyclase 9: GSTEN00026314G001, GSTEN00026315G001; heat-stable enterotoxin receptor: GSTEN00004712G001, GSTEN00006827G001, GSTEN00024235G001; guanylate cyclase 2D/E: GSTEN00004053G001, GSTEN00022134G001; guanylate cyclase 2F: GSTEN00005625G001, GSTEN00010532G001; atrial natriuretic peptide receptor 1: GSTEN00011703G001; atrial natriuretic peptide receptor 2: GSTEN00009255G001; guanylate cyclase 2G: GSTEN00026941G001, GSTEN00026942G001.
  3',5'-Cyclic GMP => GMP. 3',5'-Cyclic GMP + H2O <=> GMP (R01234, EC 3.1.4.17, 3.1.4.35). Catalysed by rod cGMP-specific 3',5'-cyclic phosphodiesterase subunit alpha: GSTEN00011997G001; cGMP-inhibited 3',5'-cyclic phosphodiesterase B: GSTEN00017807G001; dual 3',5'-cyclic-AMP and -GMP phosphodiesterase 11: GSTEN00031470G001, GSTEN00034112G001; calcium/calmodulin-dependent 3',5'-cyclic nucleotide phosphodiesterase: GSTEN00009446G001, GSTEN00027618G001, GSTEN00034501G001; rod cGMP-specific 3',5'-cyclic phosphodiesterase subunit beta: GSTEN00017355G001; cone cGMP-specific 3',5'-cyclic phosphodiesterase subunit alpha': GSTEN00016466G001, GSTEN00034996G001; retinal cone rhodopsin-sensitive cGMP 3',5'-cyclic phosphodiesterase subunit gamma: GSTEN00011509G001; high affinity cGMP-specific 3',5'-cyclic phosphodiesterase 9: GSTEN00007122G001, GSTEN00014886G001, GSTEN00019419G001, GSTEN00033106G001; cGMP-specific 3',5'-cyclic phosphodiesterase: GSTEN00011983G001; cAMP and cAMP-inhibited cGMP 3',5'-cyclic phosphodiesterase 10: GSTEN00030776G001; cGMP-inhibited 3',5'-cyclic phosphodiesterase A: GSTEN00012092G001, GSTEN00029768G001.
  GTP => P1,P4-Bis(5'-guanosyl) tetraphosphate. P1,P4-Bis(5'-guanosyl) tetraphosphate + H2O <=> GTP + GMP (R01232, EC 3.6.1.17). Catalysed by bis(5'-nucleosidyl)-tetraphosphatase: GSTEN00020159G001.
  P1,P3-Bis(5'-adenosyl) triphosphate => ADP. P1,P3-Bis(5'-adenosyl) triphosphate + H2O <=> ADP + AMP (R00187, EC 3.6.1.29). Catalysed by bis(5'-adenosyl)-triphosphatase: GSTEN00005466G001; ectonucleotide pyrophosphatase/phosphodiesterase family member 4: GSTEN00026671G001.
  ITP => IDP. ITP + H2O <=> IDP + Orthophosphate (R00719, EC 3.6.1.5). Catalysed by apyrase: GSTEN00004166G001, GSTEN00035403G001.
  IDP <=> ITP. ATP + IDP <=> ADP + ITP (R00722, EC 2.7.4.6). Catalysed by nucleoside-diphosphate kinase: GSTEN00002334G001, GSTEN00004660G001, GSTEN00021805G001, GSTEN00025766G001, GSTEN00025768G001, GSTEN00030305G001, GSTEN00035067G001.
  ITP => IMP. ITP + H2O <=> IMP + Diphosphate (R00720, EC 3.6.1.66). Catalysed by XTP/dITP diphosphohydrolase: GSTEN00003704G001.
  IDP => IMP. IDP + H2O <=> IMP + Orthophosphate (R00961, EC 3.6.1.5, 3.6.1.6). Catalysed by apyrase: GSTEN00004166G001, GSTEN00035403G001; ectonucleoside triphosphate diphosphohydrolase 5/6: GSTEN00020303G001, GSTEN00025012G001, GSTEN00032296G001; soluble calcium-activated nucleotidase 1: GSTEN00018574G001, GSTEN00026236G001; ectonucleoside triphosphate diphosphohydrolase 4: GSTEN00020435G001.
  ADP-ribose => D-Ribose 5-phosphate. ADP-ribose + H2O <=> AMP + D-Ribose 5-phosphate (R01054, EC 3.6.1.13, 3.6.1.53). Catalysed by manganese-dependent ADP-ribose/CDP-alcohol diphosphatase: GSTEN00021735G001; ADP-ribose diphosphatase / 8-oxo-dGDP phosphatase / ADP-D-ribose pyrophosphorylase: GSTEN00013252G001.
  alpha-D-Ribose 1-phosphate <=> D-Ribose 5-phosphate (R01057, EC 5.4.2.2, 5.4.2.7). Catalysed by phosphoglucomutase: GSTEN00015017G001, GSTEN00033591G001; phosphoglucomutase / phosphopentomutase: GSTEN00010303G001.
  P1,P4-Bis(5'-xanthosyl) tetraphosphate => XTP. P1,P4-Bis(5'-xanthosyl) tetraphosphate + H2O <=> XTP + Xanthosine 5'-phosphate (R02805, EC 3.6.1.17). Catalysed by bis(5'-nucleosidyl)-tetraphosphatase: GSTEN00020159G001.
  XTP => Xanthosine 5'-phosphate. XTP + H2O <=> Xanthosine 5'-phosphate + Diphosphate (R02720, EC 3.6.1.66). Catalysed by XTP/dITP diphosphohydrolase: GSTEN00003704G001.
  dIDP <=> dITP. ATP + dIDP <=> ADP + dITP (R03530, EC 2.7.4.6). Catalysed by nucleoside-diphosphate kinase: GSTEN00002334G001, GSTEN00004660G001, GSTEN00021805G001, GSTEN00025766G001, GSTEN00025768G001, GSTEN00030305G001, GSTEN00035067G001.
  dITP => 2'-Deoxyinosine 5'-phosphate. dITP + H2O <=> 2'-Deoxyinosine 5'-phosphate + Diphosphate (R03531, EC 3.6.1.66). Catalysed by XTP/dITP diphosphohydrolase: GSTEN00003704G001.
  Sulfate => Adenylyl sulfate. ATP + Sulfate <=> Diphosphate + Adenylyl sulfate (R00529, EC 2.7.7.4). Catalysed by 3'-phosphoadenosine 5'-phosphosulfate synthase: GSTEN00024920G001, GSTEN00033455G001.
  Adenylyl sulfate => 3'-Phosphoadenylyl sulfate. ATP + Adenylyl sulfate <=> ADP + 3'-Phosphoadenylyl sulfate (R00509, EC 2.7.1.25). Catalysed by adenylylsulfate kinase: GSTEN00016382G001; 3'-phosphoadenosine 5'-phosphosulfate synthase: GSTEN00024920G001, GSTEN00033455G001.

The pathway described above: Purine metabolism - Tetraodon nigroviridis (spotted green pufferfish)
KEGG pathway tng00230
Class: Metabolism > Nucleotide metabolism

[Modules complete in this genome]
  De novo purine biosynthesis, PRPP + glutamine => IMP (M00048)
  Adenine ribonucleotide biosynthesis, IMP => ADP,ATP (M00049)
  Guanine ribonucleotide biosynthesis, IMP => GDP,GTP (M00050)
  Deoxyribonucleotide biosynthesis, ADP/GDP/CDP/UDP => dATP/dGTP/dCTP/dUTP (M00053)
  PRPP biosynthesis, ribose-5P => PRPP (M00005)
  Guanine ribonucleotide degradation, GMP => Urate (M00959)
  Adenine ribonucleotide degradation, AMP => Urate (M00958)
